Pathway: Mismatch repair - Methanocella conradii
KEGG pathway mez03430
Organism: Methanocella conradii (Prokaryotes > Archaea > Methanobacteriota > Methanocella)
Projected from a reference pathway through KEGG orthologs, so not all of it need apply to this organism.
Class: Genetic Information Processing > Replication and repair

DNA mismatch repair (MMR) is a highly conserved biological pathway that plays a key role in maintaining genomic stability. MMR corrects DNA mismatches generated during DNA replication, thereby preventing mutations from becoming permanent in dividing cells. MMR also suppresses homologous recombination and was recently shown to play a role in DNA damage signaling. Defects in MMR are associated with genome-wide instability, predisposition to certain types of cancer including HNPCC, resistance to certain chemotherapeutic agents, and abnormalities in meiosis and sterility in mammalian systems. The Escherichia coli MMR pathway has been extensively studied and is well characterized. In E. coli, the mismatch-activated MutS-MutL-ATP complex licenses MutH to incise the nearest unmethylated GATC sequence. UvrD and an exonuclease generate a gap. This gap is filled by pol III and DNA ligase. The GATC sites are then methylated by Dam. Several human MMR proteins have been identified based on their homology to E. coli MMR proteins. These include human homologs of MutS and MutL. Although E. coli MutS and MutL proteins are homodimers, human MutS and MutL homologs are heterodimers. The role of hemimethylated dGATC sites as a signal for strand discrimination is not conserved from E. coli to human. Human MMR is presumed to be nick-directed in vivo, and is thought to discriminate daughter and template strands using a strand-specific nick.

Genes:
  mutSb (Mtc_1125): DNA mismatch repair protein, MutS family [K07456]
  recJ-1 (Mtc_0055): Single-stranded DNA-specific exonuclease (RecJ-like) [K07462; EC 3.1.-.-]
  recJ-3 (Mtc_1949): Single-stranded DNA-specific exonuclease (RecJ-like) [K07462; EC 3.1.-.-]
  recJ-2 (Mtc_0954): Single-stranded DNA-specific exonuclease (RecJ-like) [K07462; EC 3.1.-.-]
  dam-1 (Mtc_1433): DNA adenine methylase (dam) [K06223; EC 2.1.1.72]
  dam-2 (Mtc_1442): DNA adenine methylase (dam) [K06223; EC 2.1.1.72]
  Mtc_2241: Site-specific DNA methylase [K06223; EC 2.1.1.72]
  pcn (Mtc_1270): monomeric archaeal DNA polymerase sliding clamp [K04802]
  Mtc_0570: Single-stranded DNA-binding replication protein A (RPA) [K07466]
  lig1 (Mtc_2230): DNA ligase I, ATP-dependent (dnl1) [K10747; EC 6.5.1.1, 6.5.1.6, 6.5.1.7]
